OPUNC05G10010 targets
Oryza punctata, PlantRegMap

Method: promoter scan with the factor's binding motif, no further support

Genes with the motif in their promoter (289):
EPlOPUG00000003512, OPUNC04G04530, OPUNC09G03930, OPUNC08G11230, OPUNC10G11870, OPUNC11G03420, OPUNC12G18250, OPUNC11G08110, OPUNC08G02480, OPUNC07G13360, OPUNC09G03030, OPUNC08G05240, OPUNC09G09600, OPUNC01G43690, OPUNC03G27590, OPUNC03G33440, OPUNC03G07800, OPUNC08G09080, EPlOPUG00000003916, EPlOPUG00000003746, OPUNC05G10430, OPUNC09G02620, OPUNC11G12890, OPUNC01G33490, OPUNC04G00390,
OPUNC08G06830, OPUNC06G08540, OPUNC01G26370, OPUNC01G37340, EPlOPUG00000003317, OPUNC03G24890, OPUNC04G05220, OPUNC12G00370, OPUNC01G38200, OPUNC03G37890, OPUNC11G00890, OPUNC10G14680, EPlOPUG00000000100, OPUNC02G34510, OPUNC11G19200, OPUNC06G23240, OPUNC12G08480, OPUNC06G06850, OPUNC01G19600, OPUNC03G05480, OPUNC03G15250, OPUNC04G28540, OPUNC12G14750, EPlOPUG00000002585, OPUNC11G08440,
OPUNC01G35980, OPUNC07G09160, EPlOPUG00000002312, OPUNC03G06630, OPUNC01G05260, OPUNC04G12520, OPUNC07G11530, OPUNC11G14550, OPUNC09G09280, OPUNC11G17810, OPUNC03G33450, EPlOPUG00000002990, OPUNC08G11450, OPUNC04G11410, EPlOPUG00000004339, OPUNC08G13100, OPUNC02G29760, OPUNC05G25100, OPUNC12G11680, OPUNC01G20880, OPUNC01G23440, EPlOPUG00000004725, OPUNC08G22050, OPUNC12G14740, OPUNC02G31990,
OPUNC12G12690, OPUNC02G11870, OPUNC10G10670, OPUNC02G20160, OPUNC07G13280, OPUNC06G12890, OPUNC07G25160, OPUNC02G18600, OPUNC07G03250, OPUNC06G03310, OPUNC03G36560, OPUNC01G00790, OPUNC05G01220, OPUNC05G01430, OPUNC02G07220, OPUNC12G15360, OPUNC06G22670, OPUNC01G37920, OPUNC04G15390, OPUNC02G22300, OPUNC10G16100, OPUNC03G35310, OPUNC02G13960, OPUNC05G24840, OPUNC08G21220,
OPUNC02G03990, OPUNC06G10100, OPUNC07G19300, OPUNC10G15350, OPUNC12G01600, OPUNC03G29060, OPUNC03G30320, OPUNC07G00350, OPUNC01G42320, OPUNC10G01680, OPUNC10G05950, OPUNC03G15900, OPUNC02G03660, OPUNC08G17620, OPUNC01G04810, EPlOPUG00000000722, OPUNC07G11710, OPUNC08G18190, OPUNC05G08310, EPlOPUG00000000446, OPUNC12G11690, OPUNC01G21160, OPUNC11G03360, EPlOPUG00000003028, OPUNC01G36990,
OPUNC06G12520, OPUNC08G05120, OPUNC08G13290, OPUNC06G06740, EPlOPUG00000000619, EPlOPUG00000002854, OPUNC03G28090, OPUNC01G43060, OPUNC03G30580, OPUNC12G18270, OPUNC06G10780, OPUNC05G00780, OPUNC02G17800, OPUNC11G17420, OPUNC08G18870, OPUNC02G12250, EPlOPUG00000003686, OPUNC01G38990, OPUNC10G16510, OPUNC02G21210, OPUNC06G10790, OPUNC07G14770, OPUNC04G21100, OPUNC06G20720, OPUNC01G40910,
OPUNC01G07000, EPlOPUG00000004078, EPlOPUG00000002668, OPUNC06G00600, OPUNC08G21320, OPUNC08G01570, OPUNC04G16880, OPUNC06G15950, OPUNC10G08050, OPUNC01G37150, OPUNC10G02670, EPlOPUG00000000924, EPlOPUG00000003394, OPUNC12G04350, EPlOPUG00000003994, OPUNC05G07400, OPUNC01G03200, OPUNC03G15100, OPUNC05G10440, OPUNC10G16940, OPUNC09G18030, OPUNC11G02840, OPUNC07G03220, EPlOPUG00000002314, OPUNC05G01070,
OPUNC06G18410, OPUNC09G03360, OPUNC05G00070, OPUNC07G13220, OPUNC05G22200, OPUNC03G19210, OPUNC01G17430, EPlOPUG00000004728, OPUNC06G22210, OPUNC02G12130, OPUNC07G04540, OPUNC05G20180, OPUNC02G09700, OPUNC06G12650, OPUNC12G10940, OPUNC07G09180, OPUNC03G07600, OPUNC05G14540, OPUNC01G17690, EPlOPUG00000000256, OPUNC09G14760, OPUNC07G05510, OPUNC08G18880, OPUNC11G08750, OPUNC04G09250,
OPUNC08G16190, OPUNC01G19140, EPlOPUG00000002586, OPUNC05G08540, OPUNC02G04910, OPUNC05G23500, OPUNC09G18040, OPUNC07G16270, OPUNC10G01220, EPlOPUG00000002081, OPUNC09G15110, OPUNC01G35760, OPUNC03G30340, EPlOPUG00000001176, OPUNC03G18600, EPlOPUG00000001553, OPUNC03G24510, OPUNC06G20090, OPUNC03G16460, OPUNC06G22180, EPlOPUG00000003918, OPUNC05G12190, OPUNC06G10420, OPUNC12G00910, OPUNC07G24340,
EPlOPUG00000005076, EPlOPUG00000004686, OPUNC05G02190, OPUNC04G19840, OPUNC03G10950, OPUNC03G28650, OPUNC02G06930, EPlOPUG00000002853, OPUNC04G21220, OPUNC11G17250, OPUNC03G24460, OPUNC03G34160, OPUNC06G15730, OPUNC10G08810, OPUNC03G06020, OPUNC03G21490, EPlOPUG00000002313, OPUNC08G02730, OPUNC05G22130, OPUNC07G16070, OPUNC05G01390, OPUNC03G01190, OPUNC03G09570, EPlOPUG00000001034, OPUNC10G04880,
OPUNC11G17130, OPUNC09G14150, OPUNC06G16660, OPUNC03G34580, OPUNC05G12790, OPUNC10G09470, OPUNC03G18040, EPlOPUG00000000713, OPUNC02G19850, OPUNC01G22250, OPUNC07G24360, OPUNC06G05510, EPlOPUG00000002815, OPUNC12G09060, OPUNC01G16330, OPUNC01G29860, OPUNC01G28800, OPUNC05G13690, OPUNC06G05320, EPlOPUG00000000113, OPUNC09G11170, EPlOPUG00000003379, EPlOPUG00000004169, OPUNC02G10330, OPUNC08G19870,
OPUNC10G00390, OPUNC02G29920, OPUNC02G16760, OPUNC07G11540, OPUNC10G16430, OPUNC12G11650, OPUNC11G16800, OPUNC11G18300, OPUNC04G13480, OPUNC01G23620, OPUNC12G17800, OPUNC11G04880, OPUNC05G12330, OPUNC04G18830
